A KEGG organism pathway
Organism: Laccaria bicolor (Eukaryotes > Fungi > Basidiomycetes > Agaricomycetes)
Derived from the reference map by orthology, which does not show that the pathway is active here.

## Reaction sequence 1
1) L-Glutamate => N-Acetyl-L-glutamate. Acetyl-CoA + L-Glutamate <=> CoA + N-Acetyl-L-glutamate (R00259, EC 2.3.1.1). Catalysed by amino-acid N-acetyltransferase: LACBIDRAFT_242719; glutamate N-acetyltransferase / amino-acid N-acetyltransferase: LACBIDRAFT_324786.
2) N-Acetyl-L-glutamate => N-Acetyl-L-glutamate 5-phosphate. ATP + N-Acetyl-L-glutamate <=> ADP + N-Acetyl-L-glutamate 5-phosphate (R02649, EC 2.7.2.8). Catalysed by N-acetyl-gamma-glutamyl-phosphate reductase / acetylglutamate kinase: LACBIDRAFT_188456.
3) N-Acetyl-L-glutamate 5-phosphate => N-Acetyl-L-glutamate 5-semialdehyde. N-Acetyl-L-glutamate 5-semialdehyde + Orthophosphate + NADP+ <=> N-Acetyl-L-glutamate 5-phosphate + NADPH + H+ (R03443, EC 1.2.1.38). Catalysed by N-acetyl-gamma-glutamyl-phosphate reductase / acetylglutamate kinase: LACBIDRAFT_188456.
4) N-Acetyl-L-glutamate 5-semialdehyde => N-Acetylornithine. N-Acetylornithine + 2-Oxoglutarate <=> N-Acetyl-L-glutamate 5-semialdehyde + L-Glutamate (R02283, EC 2.6.1.11). Catalysed by acetylornithine aminotransferase: LACBIDRAFT_305721.
5) N-Acetylornithine <=> L-Ornithine. N-Acetylornithine + L-Glutamate <=> L-Ornithine + N-Acetyl-L-glutamate (R02282, EC 2.3.1.35). Catalysed by glutamate N-acetyltransferase / amino-acid N-acetyltransferase: LACBIDRAFT_324786.

## Reaction sequence 2
1) Carbamoyl phosphate + L-Ornithine => L-Citrulline. Carbamoyl phosphate + L-Ornithine <=> Orthophosphate + L-Citrulline (R01398, EC 2.1.3.3). Catalysed by ornithine carbamoyltransferase: LACBIDRAFT_251532.
2) L-Citrulline + L-Aspartate => N-(L-Arginino)succinate. ATP + L-Citrulline + L-Aspartate <=> AMP + Diphosphate + N-(L-Arginino)succinate (R01954, EC 6.3.4.5). Catalysed by argininosuccinate synthase: LACBIDRAFT_294826.
3) N-(L-Arginino)succinate => L-Arginine + Fumarate. N-(L-Arginino)succinate <=> Fumarate + L-Arginine (R01086, EC 4.3.2.1). Catalysed by argininosuccinate lyase: LACBIDRAFT_290764.

## Reaction sequence 3 (genes listed for only part of it)
1) Ammonia => L-Glutamine. ATP + L-Glutamate + Ammonia <=> ADP + Orthophosphate + L-Glutamine (R00253, EC 6.3.1.2). Catalysed by glutamine synthetase: LACBIDRAFT_183088, LACBIDRAFT_191578.
2) L-Glutamine => Carbamoyl phosphate. 2 ATP + L-Glutamine + HCO3- + H2O <=> 2 ADP + Orthophosphate + L-Glutamate + Carbamoyl phosphate (R00575, EC 6.3.5.5). Catalysed by carbamoyl-phosphate synthase large subunit: LACBIDRAFT_184504; carbamoyl-phosphate synthase small subunit: LACBIDRAFT_249272; carbamoyl-phosphate synthase / aspartate carbamoyltransferase: LACBIDRAFT_294748.
3) Carbamoyl phosphate => L-Citrulline. Reaction R01398 (LACBIDRAFT_251532), as in step 1 of reaction sequence 2.
4) L-Citrulline => N-(L-Arginino)succinate. Reaction R01954 (LACBIDRAFT_294826), as in step 2 of reaction sequence 2.
5) N-(L-Arginino)succinate => L-Arginine. Reaction R01086 (LACBIDRAFT_290764), as in step 3 of reaction sequence 2.
6) L-Arginine => CO2 + Ammonia. Reaction R13308. No gene is listed for this step.

## Further reactions
* L-Arginine => L-Ornithine + Urea. L-Arginine + H2O <=> L-Ornithine + Urea (R00551, EC 3.5.3.1). Catalysed by arginase: LACBIDRAFT_176615.
* L-Glutamate <=> Ammonia. L-Glutamate + NAD+ + H2O <=> 2-Oxoglutarate + Ammonia + NADH + H+ (R00243, EC 1.4.1.2). Catalysed by glutamate dehydrogenase: LACBIDRAFT_182694, LACBIDRAFT_309733.
* L-Glutamate <=> Ammonia. L-Glutamate + NADP+ + H2O <=> 2-Oxoglutarate + Ammonia + NADPH + H+ (R00248, EC 1.4.1.4). Catalysed by glutamate dehydrogenase (NADP+): LACBIDRAFT_292653.
* L-Glutamine => Ammonia. L-Glutamine + H2O <=> L-Glutamate + Ammonia (R00256, EC 6.3.5.5). Catalysed by carbamoyl-phosphate synthase large subunit: LACBIDRAFT_184504; carbamoyl-phosphate synthase small subunit: LACBIDRAFT_249272; carbamoyl-phosphate synthase / aspartate carbamoyltransferase: LACBIDRAFT_294748.
* Urea => Ammonia + HCO3-. Urea + 2 H2O <=> HCO3- + 2 Ammonia (R13420, EC 3.5.1.5). Catalysed by urease: LACBIDRAFT_291133.
* 2-Oxoglutarate => L-Glutamate. L-Alanine + 2-Oxoglutarate <=> Pyruvate + L-Glutamate (R00258, EC 2.6.1.2). Catalysed by alanine transaminase: LACBIDRAFT_178543.
* 2-Oxoglutarate => L-Glutamate. L-Aspartate + 2-Oxoglutarate <=> Oxaloacetate + L-Glutamate (R00355, EC 2.6.1.1). Catalysed by aspartate aminotransferase, cytoplasmic: LACBIDRAFT_244612; aspartate aminotransferase, mitochondrial: LACBIDRAFT_181058.

The pathway described above: Arginine biosynthesis - Laccaria bicolor
KEGG pathway lbc00220
Class: Metabolism > Amino acid metabolism

## Modules complete in this genome
* Ornithine biosynthesis, glutamate => ornithine (M00028)
* Arginine biosynthesis, ornithine => arginine (M00844)
